Organism: Solanum lycopersicum
Source: MapMan bin assignment (MapMan store resource 539)

Genes assigned to this bin (2):
- MBD5 (methyl-CpG-binding domain-containing protein 5)
- Solyc10g049990

MapMan bin: Chromatin organisation > DNA methylation > cytosine methylation reader activities > methylation reader (MBD5-6)
Identifier: 12.5.4.2
Parent bin: Chromatin organisation > DNA methylation > cytosine methylation reader activities
